Lipopolysaccharide biosynthesis in Paraburkholderia fungorum
Subsystem of Paraburkholderia_fungorum_MAG_04_testmultiplegenomes (TheMEMOLab/SalmonMicrobialGenomeAtlas_SMGA), a genome-scale metabolic model of Paraburkholderia fungorum. It holds 30 reactions and 21 genes.

1. 3-deoxy-D-manno-octulosonic-acid 8-phosphate synthease, reversible
   D-Arabinose 5-phosphate + H2O + Phosphoenolpyruvate <=> 3-Deoxy-D-manno-octulosonate 8-phosphate + phosphate  (cytosol)
   Genes: Paraburkholderia_fungorum_MAG_04__testmultiplegenomes.RAST.CDS.2127 or Paraburkholderia_fungorum_MAG_04__testmultiplegenomes.RAST.CDS.5313

2. 3-deoxy-manno-octulosonate-8-phosphatase, EC 3.1.3.45
   H2O + 3-Deoxy-D-manno-octulosonate 8-phosphate => 3-Deoxy-D-manno-2-octulosonate + phosphate  (cytosol)
   Genes: Paraburkholderia_fungorum_MAG_04__testmultiplegenomes.RAST.CDS.6300

3. 3-deoxy-manno-octulosonate cytidylyltransferase, EC 2.7.7.38
   CTP + 3-Deoxy-D-manno-2-octulosonate => CMP-3-deoxy-D-manno-octulosonate + Diphosphate  (cytosol)
   Genes: Paraburkholderia_fungorum_MAG_04__testmultiplegenomes.RAST.CDS.8739

4. 3-deoxy-D-manno-octulosonic acid transferase
   CMP-3-deoxy-D-manno-octulosonate + KDO-lipid IV(A) <=> CMP + H+ + KDO(2)-lipid IV(A)  (cytosol)
   Genes: Paraburkholderia_fungorum_MAG_04__testmultiplegenomes.RAST.CDS.484

5. Endotoxin Synthesis (lauroyl transferase), EC 2.3.1.241
   Dodecanoyl-ACP (n-C12:0ACP) + KDO(2)-lipid IV(A) => acyl carrier protein + KDO(2)-lipid IV(A) with laurate  (cytosol)
   Genes: Paraburkholderia_fungorum_MAG_04__testmultiplegenomes.RAST.CDS.353 or Paraburkholderia_fungorum_MAG_04__testmultiplegenomes.RAST.CDS.7825

6. Endotoxin Synthesis (myristoyl transferase), EC 2.3.1.243
   KDO(2)-lipid IV(A) with laurate + Myristoyl-ACP (n-C14:0ACP) => acyl carrier protein + KDO(2)-lipid (A)  (cytosol)

7. heptosyltransferase I (LPS core synthesis), EC 2.4
   ADP-L-glycero-D-manno-heptose + KDO(2)-lipid (A) => ADP + H+ + heptosyl-kdo2-lipidA  (cytosol)
   Genes: Paraburkholderia_fungorum_MAG_04__testmultiplegenomes.RAST.CDS.2946 or Paraburkholderia_fungorum_MAG_04__testmultiplegenomes.RAST.CDS.486

8. heptosyltransferase II (LPS core synthesis), EC 2
   ADP-L-glycero-D-manno-heptose + heptosyl-kdo2-lipidA => ADP + H+ + heptosyl-heptosyl-kdo2-lipidA  (cytosol)
   Genes: Paraburkholderia_fungorum_MAG_04__testmultiplegenomes.RAST.CDS.5887

9. LPS heptose kinase I (LPS core synthesis)
   ATP + heptosyl-heptosyl-kdo2-lipidA => ADP + H+ + phospho-heptosyl-heptosyl-kdo2-lipidA  (cytosol)

10. heptosyltransferase III (LPS core synthesis)
   ADP-L-glycero-D-manno-heptose + phospho-heptosyl-heptosyl-kdo2-lipidA => ADP + H+ + heptosyl-phospho-heptosyl-heptosyl-kdo2-lipidA  (cytosol)

11. LPS heptose kinase II (LPS core synthesis)
   ATP + heptosyl-phospho-heptosyl-heptosyl-kdo2-lipidA => ADP + H+ + phospho-heptosyl-phospho-heptosyl-heptosyl-kdo2-lipidA  (cytosol)

12. 3-deoxy-D-manno-octulosonic acid transferase III (LPS core biosynthesis)
   CMP-3-deoxy-D-manno-octulosonate + phospho-heptosyl-phospho-heptosyl-heptosyl-kdo2-lipidA => CMP + H+ + kdo-phospho-heptosyl-phospho-heptosyl-heptosyl-kdo2-lipidA  (cytosol)

13. rhamnosyltransferase I (LPS core biosynthesis)
   dTDP-L-rhamnose + kdo-phospho-heptosyl-phospho-heptosyl-heptosyl-kdo2-lipidA => dTDP + H+ + inner core oligosaccharide lipid A (E coli)  (cytosol)

14. glucosyltransferase I (LPS core synthesis)
   inner core oligosaccharide lipid A (E coli) + UDPglucose => glucosyl-inner core oligosaccharide lipid A + H+ + UDP  (cytosol)

15. galactosyltransferase I (LPS core synthesis)
   glucosyl-inner core oligosaccharide lipid A + UDPglucose => galactosyl-glucosyl-inner core oligosaccharide lipid A + H+ + UDP  (cytosol)

16. glucosyltransferase II (LPS core synthesis)
   galactosyl-glucosyl-inner core oligosaccharide lipid A + UDPglucose => glucosyl-galactosyl-glucosyl-inner core oligosaccharide lipid A + H+ + UDP  (cytosol)

17. glucosyltransferase III (LPS core synthesis)
   glucosyl-galactosyl-glucosyl-inner core oligosaccharide lipid A + UDPglucose => glucosyl-glucosyl-galactosyl-glucosyl-inner core oligosaccharide lipid A + H+ + UDP  (cytosol)

18. heptosyltransferase IV (LPS core synthesis), EC 2.4.1.56
   ADP-L-glycero-D-manno-heptose + glucosyl-glucosyl-galactosyl-glucosyl-inner core oligosaccharide lipid A => ADP + core oligosaccharide lipid A + H+  (cytosol)

19. 3-deoxy-D-manno-octulosonic acid transferase, EC 2.4.99.12
   CMP-3-deoxy-D-manno-octulosonate + 2,3,23-Tetrakis(beta-hydroxymyristoyl)-D-glucosaminyl-1,6-beta-D-glucosamine 1,4-bisphosphate => CMP + H+ + KDO-lipid IV(A)  (cytosol)
   Genes: Paraburkholderia_fungorum_MAG_04__testmultiplegenomes.RAST.CDS.484

20. sedoheptulose 7-phosphate isomerase (reversible)
   Sedoheptulose 7-phosphate <=> D-Glycero-D-manno-heptose 7-phosphate  (cytosol)

21. D-glycero-D-manno-heptose 7-phosphate kinase
   ATP + D-Glycero-D-manno-heptose 7-phosphate => ADP + D-Glycero-D-manno-heptose 1,7-bisphosphate + H+  (cytosol)
   Genes: (Paraburkholderia_fungorum_MAG_04__testmultiplegenomes.RAST.CDS.6416 or Paraburkholderia_fungorum_MAG_04__testmultiplegenomes.RAST.CDS.4920) or (Paraburkholderia_fungorum_MAG_04__testmultiplegenomes.RAST.CDS.6416 or Paraburkholderia_fungorum_MAG_04__testmultiplegenomes.RAST.CDS.4920)

22. D-glycero-D-manno-heptose 1,7-bisphosphate phosphatase
   D-Glycero-D-manno-heptose 1,7-bisphosphate + H2O => D-Glycero-D-manno-heptose 1-phosphate + phosphate  (cytosol)
   Genes: Paraburkholderia_fungorum_MAG_04__testmultiplegenomes.RAST.CDS.515

23. D-glycero-D-manno-hepose 1-phosphate adenyltransferase, EC 2.7.7.70
   ATP + D-Glycero-D-manno-heptose 1-phosphate + H+ => ADP-D-glycero-D-manno-heptose + Diphosphate  (cytosol)
   Genes: (Paraburkholderia_fungorum_MAG_04__testmultiplegenomes.RAST.CDS.4920 or Paraburkholderia_fungorum_MAG_04__testmultiplegenomes.RAST.CDS.6416) or (Paraburkholderia_fungorum_MAG_04__testmultiplegenomes.RAST.CDS.4920 or Paraburkholderia_fungorum_MAG_04__testmultiplegenomes.RAST.CDS.6416)

24. ADP-D-glycero-D-manno-heptose epimerase, EC 5.1.3.20
   ADP-D-glycero-D-manno-heptose => ADP-L-glycero-D-manno-heptose  (cytosol)
   Genes: Paraburkholderia_fungorum_MAG_04__testmultiplegenomes.RAST.CDS.4921

25. dTDP-4-dehydrorhamnose reductase, reversible
   dTDP-4-dehydro-6-deoxy-L-mannose(2-) + H+ + NADPH <=> dTDP-L-rhamnose + NADP+  (cytosol)
   Genes: Paraburkholderia_fungorum_MAG_04__testmultiplegenomes.RAST.CDS.5841 or Paraburkholderia_fungorum_MAG_04__testmultiplegenomes.RAST.CDS.523

26. UDP-3-O-acetylglucosamine deacetylase, EC 3.5.1.108
   H2O + UDP-3-O-(3-hydroxytetradecanoyl)-N-acetylglucosamine => Acetate + UDP-3-O-(3-hydroxytetradecanoyl)-D-glucosamine  (cytosol)
   Genes: Paraburkholderia_fungorum_MAG_04__testmultiplegenomes.RAST.CDS.566

27. UDP-3-O-(3-hydroxymyristoyl)glucosamine acyltransferase, EC 2.3.1.191
   (R)-3-Hydroxytetradecanoyl-[acyl-carrier protein] + UDP-3-O-(3-hydroxytetradecanoyl)-D-glucosamine => acyl carrier protein + H+ + UDP-2,3-bis(3-hydroxytetradecanoyl)glucosamine  (cytosol)
   Genes: Paraburkholderia_fungorum_MAG_04__testmultiplegenomes.RAST.CDS.7543

28. Lipid A disaccaride synthase, EC 2.4.1.182
   2,3-Bis(3-hydroxytetradecanoyl)-beta-D-glucosaminyl 1-phosphate + UDP-2,3-bis(3-hydroxytetradecanoyl)glucosamine => H+ + Lipid A Disaccharide + UDP  (cytosol)
   Genes: Paraburkholderia_fungorum_MAG_04__testmultiplegenomes.RAST.CDS.7546

29. Tetraacyldisaccharide 4kinase, EC 2.7.1.130
   ATP + Lipid A Disaccharide => ADP + H+ + 2,3,23-Tetrakis(beta-hydroxymyristoyl)-D-glucosaminyl-1,6-beta-D-glucosamine 1,4-bisphosphate  (cytosol)
   Genes: Paraburkholderia_fungorum_MAG_04__testmultiplegenomes.RAST.CDS.8741

30. UDP-sugar hydrolase, EC 3.6.1.54
   H2O + UDP-2,3-bis(3-hydroxytetradecanoyl)glucosamine => 2 H+ + 2,3-Bis(3-hydroxytetradecanoyl)-beta-D-glucosaminyl 1-phosphate + UMP  (cytosol)
   Genes: Paraburkholderia_fungorum_MAG_04__testmultiplegenomes.RAST.CDS.2005